Acetoin degradation in Zafaria cholistanensis

Class: Ketone degradation. Proteins placed by automatic annotation (unreviewed entries).

Other members. Genes: NCCP1664_09570 (A0A5A7NNT8)
